Glycine biosynthesis in Paraburkholderia phymatum STM815

Class: Amino-acid biosynthesis. Proteins placed by automatic annotation (unreviewed entries).

Sub-pathway: glycine from L-serine
Step 1 of 1: glycine hydroxymethyltransferase (EC 2.1.2.1). Genes: glyA (Bphy_2449, B2JG94), glyA (Bphy_3303, B2JS82), glyA (Bphy_6867, B2JTH5), glyA (Bphy_5930, B2JVL7), glyA (Bphy_6283, B2JWJ0)
  (6R)-5,10-methylene-5,6,7,8-tetrahydrofolate + glycine + H2O = (6S)-5,6,7,8-tetrahydrofolate + L-serine [RHEA:15481]
